N-acetylneuraminate degradation in Poecilia formosa

Class: Amino-sugar metabolism. Proteins placed by automatic annotation (unreviewed entries).

Sub-pathway: D-fructose 6-phosphate from N-acetylneuraminate
Step 4 of 5: N-acetylglucosamine-6-phosphate deacetylase (EC 3.5.1.25). Genes: ENSPFOG00000019619.1 (A0A087YNZ0)
  N-acetyl-D-glucosamine 6-phosphate + H2O = D-glucosamine 6-phosphate + acetate [RHEA:22936]

Not placed at a step:
Member: N-acylglucosamine 2-epimerase (EC 5.1.3.8). Genes: ENSPFOG00000001025.2 (A0A087X5P4)
  an N-acyl-D-glucosamine = an N-acyl-D-mannosamine [RHEA:19033]
